Phosphotransferase system (PTS) - Dialister hominis
KEGG pathway dho02060
Organism: Dialister hominis (Prokaryotes > Bacteria > other Bacillota > Dialister)
The steps and any description are KEGG's general ones. This genome's genes are matched to them by orthology.
Class: Environmental Information Processing > Membrane transport

The phosphoenolpyruvate (PEP)-dependent phosphotransferase system (PTS) is a major mechanism used by bacteria for uptake of carbohydrates, particularly hexoses, hexitols, and disaccharides, where the source of energy is from PEP. The PTS consists of two general components, enzyme I (EI) and histidine phosphocarrier protein (HPr), and of membrane-bound sugar specific permeases (enzymes II). Each enzyme II (EII) complex consists of one or two hydrophobic integral membrane domains (domains C and D) and two hydrophilic domains (domains A and B). EII complexes may exist as distinct proteins or as a single multidomain protein. The PTS catalyzes the uptake of carbohydrates and their conversion into their respective phosphoesters during transport. There are four successive phosphoryl transfers in the PTS. Initial autophosphorylation of EI, using PEP as a substrate, is followed by transfer of the phosphoryl group from EI to HPr. EIIA catalyzes the self-phosphoryl transfer from HPr after which the phosphoryl group is transferred to histidine or cysteine residues of EIIB. The sugar is transported through the membrane-bound EIIC and is phosphorylated by the appropriate sugar-specific EIIB.

[Genes]
- ptsI (Dia5BBH33_06660): phosphoenolpyruvate-protein phosphotransferase [K08483; EC 2.7.3.9]

[Compounds on the reference map, across all species]
Pyruvate; D-Glucose; Ascorbate; Phosphoenolpyruvate; Sucrose; D-Glucose 6-phosphate; D-Fructose; D-Galactose; N-Acetyl-D-glucosamine; D-Mannose; Cellobiose; Maltose; Lactose; D-Mannose 6-phosphate; D-Glucosamine; D-Glucosamine 6-phosphate; D-Fructose 1,6-bisphosphate; N-Acetyl-D-glucosamine 6-phosphate; Mannitol; D-Mannitol 1-phosphate; alpha,alpha'-Trehalose 6-phosphate; Nitrogen; D-Sorbitol; alpha,alpha-Trehalose; D-Fructose 1-phosphate; Sorbitol 6-phosphate; D-Galactose 6-phosphate; N-Acetyl-D-galactosamine; Salicin; Sorbose; Chitobiose; Galactitol; D-Glucoside; D-Galactosamine; N-Acetylmuramate; Sorbose 1-phosphate; Maltose 6'-phosphate; 2-Amino-2-deoxy-D-gluconate; 6-Phospho-beta-D-glucosyl-(1,4)-D-glucose; Lactose 6'-phosphate; Arbutin; Arbutin 6-phosphate; Salicin 6-phosphate; Galactitol 1-phosphate; N-Acetyl-D-galactosamine 6-phosphate; D-Galactosamine 6-phosphate; 2-O-(alpha-D-Mannosyl)-D-glycerate; L-Ascorbate 6-phosphate; Fructoselysine; Fructoselysine 6-phosphate; Sucrose 6-phosphate; N-Acetylmuramic acid 6-phosphate; 2-O-(6-Phospho-alpha-mannosyl)-D-glycerate; D-Glucosaminate-6-phosphate; Glucoselysine; Glucoselysine-6-phosphate; N,N'-Diacetylchitobiose 6'-phosphate

[Related pathways]
- Fructose and mannose metabolism
